Target: Krtap19-5
Organism: Mus musculus (translated from human by orthology)
Evidence: text mining, prediction, high-throughput screens or automatic expansion of pathway diagrams; not curated as such by hand
Identifier: F8VQ65

Text-mined or predicted regulation:
1. Transcription factors without a cited paper, each regulates transcription of Krtap19-5: E2f1, Mitf, Sox2 [PAZAR, DoRothEA confidence D]